A KEGG organism pathway
Organism: Alkalihalobacillus sp. LMS39 (Prokaryotes > Bacteria > Bacilli > Alkalihalobacillus)
The steps and any description are KEGG's general ones. This genome's genes are matched to them by orthology.

Reactions:
  L-Tyrosine => L-Tyrosyl-tRNA(Tyr). ATP + L-Tyrosine + tRNA(Tyr) <=> AMP + Diphosphate + L-Tyrosyl-tRNA(Tyr) (R02918, EC 6.1.1.1). Catalysed by tyrosyl-tRNA synthetase: tyrS (MM271_09375), tyrS (MM271_20080).
  L-Alanine => L-Alanyl-tRNA. ATP + L-Alanine + tRNA(Ala) <=> AMP + Diphosphate + L-Alanyl-tRNA (R03038, EC 6.1.1.7). Catalysed by alanyl-tRNA synthetase: alaS (MM271_08180), MM271_22445.
  L-Arginine => L-Arginyl-tRNA(Arg). ATP + L-Arginine + tRNA(Arg) <=> AMP + Diphosphate + L-Arginyl-tRNA(Arg) (R03646, EC 6.1.1.19). Catalysed by arginyl-tRNA synthetase: argS (MM271_07520), argS (MM271_22905).
  L-Asparagine => L-Asparaginyl-tRNA(Asn). ATP + L-Asparagine + tRNA(Asn) <=> AMP + Diphosphate + L-Asparaginyl-tRNA(Asn) (R03648, EC 6.1.1.22). Catalysed by asparaginyl-tRNA synthetase: asnS (MM271_13680).
  L-Asparaginyl-tRNA(Asn) => L-Aspartyl-tRNA(Asn). L-Asparaginyl-tRNA(Asn) + L-Glutamate + Orthophosphate + ADP <=> L-Aspartyl-tRNA(Asn) + L-Glutamine + ATP + H2O (R04212, EC 6.3.5.6). Catalysed by aspartyl-tRNA(Asn)/glutamyl-tRNA(Gln) amidotransferase subunit A: gatA (MM271_02170), MM271_03085; aspartyl-tRNA(Asn)/glutamyl-tRNA(Gln) amidotransferase subunit B: gatB (MM271_02175); aspartyl-tRNA(Asn)/glutamyl-tRNA(Gln) amidotransferase subunit C: gatC (MM271_02165).
  L-Cysteine => L-Cysteinyl-tRNA(Cys). ATP + L-Cysteine + tRNA(Cys) <=> AMP + Diphosphate + L-Cysteinyl-tRNA(Cys) (R03650, EC 6.1.1.16). Catalysed by cysteinyl-tRNA synthetase: cysS (MM271_00600).
  L-Glutamate => L-Glutamyl-tRNA(Gln). ATP + L-Glutamate + tRNA(Gln) <=> AMP + Diphosphate + L-Glutamyl-tRNA(Gln) (R03651, EC 6.1.1.24). Catalysed by nondiscriminating glutamyl-tRNA synthetase: gltX (MM271_00590).
  L-Glutamine => Glutaminyl-tRNA. ATP + L-Glutamine + tRNA(Gln) <=> AMP + Diphosphate + Glutaminyl-tRNA (R03652, EC 6.1.1.18). Catalysed by glutaminyl-tRNA synthetase: MM271_02475.
  Glutaminyl-tRNA => L-Glutamyl-tRNA(Gln). Glutaminyl-tRNA + L-Glutamate + Orthophosphate + ADP <=> L-Glutamyl-tRNA(Gln) + L-Glutamine + ATP + H2O (R03905, EC 6.3.5.7). Catalysed by aspartyl-tRNA(Asn)/glutamyl-tRNA(Gln) amidotransferase subunit A: gatA, MM271_03085; aspartyl-tRNA(Asn)/glutamyl-tRNA(Gln) amidotransferase subunit B: gatB; aspartyl-tRNA(Asn)/glutamyl-tRNA(Gln) amidotransferase subunit C: gatC.
  Glycine => Glycyl-tRNA(Gly). ATP + Glycine + tRNA(Gly) <=> AMP + Diphosphate + Glycyl-tRNA(Gly) (R03654, EC 6.1.1.14). Catalysed by glycyl-tRNA synthetase alpha chain: glyQ (MM271_08770); glycyl-tRNA synthetase beta chain: glyS (MM271_08775).
  L-Histidine => L-Histidyl-tRNA(His). ATP + L-Histidine + tRNA(His) <=> AMP + Diphosphate + L-Histidyl-tRNA(His) (R03655, EC 6.1.1.21). Catalysed by histidyl-tRNA synthetase: hisS (MM271_08090), MM271_15535.
  L-Isoleucine => L-Isoleucyl-tRNA(Ile). ATP + L-Isoleucine + tRNA(Ile) <=> AMP + Diphosphate + L-Isoleucyl-tRNA(Ile) (R03656, EC 6.1.1.5). Catalysed by isoleucyl-tRNA synthetase: ileS (MM271_17025).
  L-Leucine => L-Leucyl-tRNA. ATP + L-Leucine + tRNA(Leu) <=> AMP + Diphosphate + L-Leucyl-tRNA (R03657, EC 6.1.1.4). Catalysed by leucyl-tRNA synthetase: leuS (MM271_20405).
  L-Lysine => L-Lysyl-tRNA. ATP + L-Lysine + tRNA(Lys) <=> AMP + Diphosphate + L-Lysyl-tRNA (R03658, EC 6.1.1.6). Catalysed by lysyl-tRNA synthetase, class II: lysS (MM271_00455).
  L-Methionine => L-Methionyl-tRNA. ATP + L-Methionine + tRNA(Met) <=> AMP + Diphosphate + L-Methionyl-tRNA (R03659, EC 6.1.1.10). Catalysed by methionyl-tRNA synthetase: metG (MM271_00225).
  L-Methionyl-tRNA + 10-Formyltetrahydrofolate <=> Tetrahydrofolate + N-Formylmethionyl-tRNA (R03940, EC 2.1.2.9). Catalysed by methionyl-tRNA formyltransferase: fmt (MM271_16915).
  L-Phenylalanine => L-Phenylalanyl-tRNA(Phe). ATP + L-Phenylalanine + tRNA(Phe) <=> AMP + Diphosphate + L-Phenylalanyl-tRNA(Phe) (R03660, EC 6.1.1.20). Catalysed by phenylalanyl-tRNA synthetase alpha chain: pheS (MM271_19685); phenylalanyl-tRNA synthetase beta chain: pheT (MM271_19680).
  L-Proline => L-Prolyl-tRNA(Pro). ATP + L-Proline + tRNA(Pro) <=> AMP + Diphosphate + L-Prolyl-tRNA(Pro) (R03661, EC 6.1.1.15). Catalysed by prolyl-tRNA synthetase: MM271_16470.
  L-Serine => L-Seryl-tRNA(Ser). ATP + L-Serine + tRNA(Ser) <=> AMP + Diphosphate + L-Seryl-tRNA(Ser) (R03662, EC 6.1.1.11). Catalysed by seryl-tRNA synthetase: serS (MM271_00085).
  L-Threonine => L-Threonyl-tRNA(Thr). ATP + L-Threonine + tRNA(Thr) <=> AMP + Diphosphate + L-Threonyl-tRNA(Thr) (R03663, EC 6.1.1.3). Catalysed by threonyl-tRNA synthetase: thrS (MM271_09775), thrS (MM271_19745).
  L-Tryptophan => L-Tryptophanyl-tRNA(Trp). ATP + L-Tryptophan + tRNA(Trp) <=> AMP + Diphosphate + L-Tryptophanyl-tRNA(Trp) (R03664, EC 6.1.1.2). Catalysed by tryptophanyl-tRNA synthetase: trpS (MM271_18430).
  L-Valine => L-Valyl-tRNA(Val). ATP + L-Valine + tRNA(Val) <=> AMP + Diphosphate + L-Valyl-tRNA(Val) (R03665, EC 6.1.1.9). Catalysed by valyl-tRNA synthetase: MM271_19365.
  L-Aspartate => L-Aspartyl-tRNA(Asp). tRNA(Asp) + L-Aspartate + ATP <=> L-Aspartyl-tRNA(Asp) + Diphosphate + AMP (R05577, EC 6.1.1.12). Catalysed by aspartyl-tRNA synthetase: aspS (MM271_08095).
  L-Glutamate => L-Glutamyl-tRNA(Glu). tRNA(Glu) + L-Glutamate + ATP <=> L-Glutamyl-tRNA(Glu) + Diphosphate + AMP (R05578, EC 6.1.1.24). Catalysed by nondiscriminating glutamyl-tRNA synthetase: gltX.
  L-Serine => L-Seryl-tRNA(Sec). ATP + L-Serine + tRNA(Sec) <=> AMP + Diphosphate + L-Seryl-tRNA(Sec) (R08218, EC 6.1.1.11). Catalysed by seryl-tRNA synthetase: serS.
  L-Seryl-tRNA(Sec) => L-Selenocysteinyl-tRNA(Sec). L-Seryl-tRNA(Sec) + Selenophosphoric acid <=> L-Selenocysteinyl-tRNA(Sec) + Orthophosphate (R08219, EC 2.9.1.1). Catalysed by L-seryl-tRNA(Ser) seleniumtransferase: selA (MM271_15620).

Other genes on the map:
  MM271_00470: tRNA-Ala [K14218]
  MM271_00525: tRNA-Ala [K14218]
  MM271_01000: tRNA-Ala [K14218]
  MM271_02000: tRNA-Ala [K14218]
  MM271_02970: tRNA-Ala [K14218]
  MM271_20930: tRNA-Ala [K14218]
  MM271_00515: tRNA-Arg [K14219]
  MM271_01440: tRNA-Arg [K14219]
  MM271_03025: tRNA-Arg [K14219]
  MM271_10320: tRNA-Arg [K14219]
  MM271_19510: tRNA-Arg [K14219]
  MM271_00950: tRNA-Asn [K14220]
  MM271_01405: tRNA-Asn [K14220]
  MM271_02250: tRNA-Asn [K14220]
  MM271_03040: tRNA-Asn [K14220]
  MM271_05340: tRNA-Asn [K14220]
  MM271_08945: tRNA-Asn [K14220]
  MM271_01425: tRNA-Asp [K14221]
  MM271_02985: tRNA-Asp [K14221]
  MM271_05360: tRNA-Asp [K14221]
  MM271_23610: tRNA-Asp [K14221]
  MM271_05395: tRNA-Cys [K14222]
  MM271_00980: tRNA-Gln [K14223]
  MM271_03010: tRNA-Gln [K14223]
  MM271_05385: tRNA-Gln [K14223]
  MM271_09135: tRNA-Gln [K14223]
  MM271_00960: tRNA-Glu [K14224]
  MM271_01415: tRNA-Glu [K14224]
  MM271_03045: tRNA-Glu [K14224]
  MM271_05350: tRNA-Glu [K14224]
  MM271_23615: tRNA-Glu [K14224]
  MM271_00505: tRNA-Gly [K14225]
  MM271_00990: tRNA-Gly [K14225]
  MM271_00995: tRNA-Gly [K14225]
  MM271_01450: tRNA-Gly [K14225]
  MM271_03015: tRNA-Gly [K14225]
  MM271_05390: tRNA-Gly [K14225]
  MM271_19515: tRNA-Gly [K14225]
  MM271_03005: tRNA-His [K14226]
  MM271_08955: tRNA-His [K14226]
  MM271_00465: tRNA-Ile [K14227]
  MM271_01455: tRNA-Ile [K14227]
  MM271_01995: tRNA-Ile [K14227]
  MM271_03035: tRNA-Ile [K14227]
  MM271_00500: tRNA-Leu [K14228]
  MM271_00510: tRNA-Leu [K14228]
  MM271_01430: tRNA-Leu [K14228]
  MM271_01435: tRNA-Leu [K14228]
  MM271_03020: tRNA-Leu [K14228]
  MM271_03065: tRNA-Leu [K14228]
  MM271_05400: tRNA-Leu [K14228]
  MM271_05405: tRNA-Leu [K14228]
  MM271_00495: tRNA-Lys [K14229]
  MM271_00985: tRNA-Lys [K14229]
  MM271_03060: tRNA-Lys [K14229]
  MM271_23620: tRNA-Lys [K14229]
  MM271_00355: tRNA-Met [K14230]
  MM271_01480: tRNA-Met [K14230]
  MM271_02980: tRNA-Met [K14230]
  MM271_05355: tRNA-Met [K14230]
  MM271_08950: tRNA-Met [K14230]
  MM271_08960: tRNA-Ile [K14230]
  MM271_02990: tRNA-Phe [K14231]
  MM271_05365: tRNA-Phe [K14231]
  MM271_23605: tRNA-Phe [K14231]
  MM271_00520: tRNA-Pro [K14232]
  MM271_01445: tRNA-Pro [K14232]
  MM271_03030: tRNA-Pro [K14232]
  MM271_01410: tRNA-Ser [K14233]
  MM271_02975: tRNA-Ser [K14233]
  MM271_08965: tRNA-Ser [K14233]
  MM271_00490: tRNA-Thr [K14234]
  MM271_00955: tRNA-Thr [K14234]
  MM271_00970: tRNA-Thr [K14234]
  MM271_03055: tRNA-Thr [K14234]
  MM271_05370: tRNA-Thr [K14234]
  MM271_23600: tRNA-Thr [K14234]
  MM271_03000: tRNA-Trp [K14235]
  MM271_05380: tRNA-Trp [K14235]
  MM271_00975: tRNA-Tyr [K14236]
  MM271_02995: tRNA-Tyr [K14236]
  MM271_05375: tRNA-Tyr [K14236]
  MM271_00485: tRNA-Val [K14237]
  MM271_00965: tRNA-Val [K14237]
  MM271_01420: tRNA-Val [K14237]
  MM271_03050: tRNA-Val [K14237]
  MM271_18105: tRNA-Val [K14237]
  MM271_15680: tRNA-Sec [K14238]

The pathway described above: Aminoacyl-tRNA biosynthesis - Alkalihalobacillus sp. LMS39
KEGG pathway alkl00970
Class: Genetic Information Processing > Translation
